3-deoxy-D-manno-octulosonate biosynthesis in Arcticibacter tournemirensis

Class: Carbohydrate biosynthesis. Proteins placed by automatic annotation (unreviewed entries).

Sub-pathway: 3-deoxy-D-manno-octulosonate from D-ribulose 5-phosphate
Step 2 of 3: 3-deoxy-8-phosphooctulonate synthase (EC 2.5.1.55). Genes: kdsA (F1649_10850, A0A4Q0MGR0)
  D-arabinose 5-phosphate + phosphoenolpyruvate + H2O = 3-deoxy-alpha-D-manno-2-octulosonate-8-phosphate + phosphate [RHEA:14053]
